Pathway: Valine, leucine and isoleucine degradation - Rickettsia africae
KEGG pathway raf00280
Organism: Rickettsia africae (Prokaryotes > Bacteria > Alphaproteobacteria > Rickettsia)
The steps and any description are KEGG's general ones. This genome's genes are matched to them by orthology.
Class: Metabolism > Amino acid metabolism

Reactions:
  L-Leucine <=> 4-Methyl-2-oxopentanoate. L-Leucine + 2-Oxoglutarate <=> 4-Methyl-2-oxopentanoate + L-Glutamate (R01090, EC 2.6.1.42). Catalysed by branched-chain amino acid aminotransferase: ilvE (RAF_ORF0553).
  Enzyme N6-(dihydrolipoyl)lysine => Enzyme N6-(lipoyl)lysine. Enzyme N6-(dihydrolipoyl)lysine + NAD+ <=> Enzyme N6-(lipoyl)lysine + NADH + H+ (R07618, EC 1.8.1.4). Catalysed by dihydrolipoyl dehydrogenase: lpdA2 (RAF_ORF0708), lpdA1 (RAF_ORF1130).
  Propanoyl-CoA => (S)-Methylmalonyl-CoA. ATP + Propanoyl-CoA + HCO3- <=> ADP + Orthophosphate + (S)-Methylmalonyl-CoA (R01859, EC 6.4.1.3). Catalysed by propionyl-CoA carboxylase alpha subunit: accC (RAF_ORF0862); propionyl-CoA carboxylase beta subunit: pccB (RAF_ORF0863).
  Acetyl-CoA <=> Acetoacetyl-CoA. 2 Acetyl-CoA <=> CoA + Acetoacetyl-CoA (R00238, EC 2.3.1.9). Catalysed by acetyl-CoA C-acetyltransferase: paaJ (RAF_ORF1033).
  Acetoacetate <=> Acetoacetyl-CoA. Succinyl-CoA + Acetoacetate <=> Succinate + Acetoacetyl-CoA (R00410, EC 2.8.3.5). Catalysed by 3-oxoacid CoA-transferase subunit A: scoA (RAF_ORF0820); 3-oxoacid CoA-transferase subunit B: scoB (RAF_ORF0821).
  L-Valine <=> 3-Methyl-2-oxobutanoic acid. L-Valine + 2-Oxoglutarate <=> 3-Methyl-2-oxobutanoic acid + L-Glutamate (R01214, EC 2.6.1.42). Catalysed by branched-chain amino acid aminotransferase: ilvE.
  L-Isoleucine <=> (S)-3-Methyl-2-oxopentanoic acid. L-Isoleucine + 2-Oxoglutarate <=> (S)-3-Methyl-2-oxopentanoic acid + L-Glutamate (R02199, EC 2.6.1.42). Catalysed by branched-chain amino acid aminotransferase: ilvE.
